Glycerol degradation via glycerol kinase pathway in Trinickia symbiotica

Class: Polyol metabolism. Proteins placed by automatic annotation (unreviewed entries).

Sub-pathway: sn-glycerol 3-phosphate from glycerol
Step 1 of 1: glycerol kinase (EC 2.7.1.30). Genes: glpK (C0Z20_12705, A0A2N7X4D5)
  glycerol + ATP = sn-glycerol 3-phosphate + ADP + H(+) [RHEA:21644]
